Organism: Canis familiaris

Inferred computationally, by protein orthology, from the curated human pathway; names of forms and residue numbers follow that pathway's proteins.

Steps, following the curated links (steps without a link are placed after those that make their inputs):

Step 1: C2orf47:AFG3L2 binds the transit peptide of SMDT1
Inputs: C2orf47:AFG3L2:SPG7:PHB:PHB2 + SMDT1(1-107)
Outputs: proSMDT1:C2orf47:AFG3L2:SPG7:PHB:PHB2
Location: mitochondrial inner membrane
Where:
  C2orf47:AFG3L2:SPG7:PHB:PHB2 = complex of MAIP1, SPG7, AFG3L2:Zn2+, PHB:PHB2 ring
  AFG3L2:Zn2+ = complex of Zn2+, AFG3L2
  PHB:PHB2 ring = complex of 14 PHB:PHB2
  PHB:PHB2 = complex of PHB1, PHB2
  proSMDT1:C2orf47:AFG3L2:SPG7:PHB:PHB2 = complex of C2orf47:AFG3L2:SPG7:PHB:PHB2, SMDT1(1-107)
Evidence (PubMed): 27642048
Next: step 2

Step 2: PMPCA:PMPCB cleaves the transit peptide of proSMDT1 (proEMRE)
Inputs: proSMDT1:C2orf47:AFG3L2:SPG7:PHB:PHB2 [mitochondrial inner membrane]
Outputs: C2orf47:AFG3L2:SPG7:PHB:PHB2 [mitochondrial inner membrane] + SMDT1(53-107) [mitochondrial inner membrane] + SMDT1(1-52) [mitochondrial matrix]
Catalysed by: Mitochondrial processing peptidase [mitochondrial matrix], metalloendopeptidase activity (active unit: PMPCB) (EC 3.4.24.-)
Where:
  Mitochondrial processing peptidase = complex of PMPCA, PMPCB:Zn2+
  PMPCB:Zn2+ = complex of Zn2+, PMPCB
Evidence (PubMed): 27642048
Next: step 3, step 4
Leads on, in another pathway, to: MCU translocates calcium from the mitochondrial intermembrane space to the mitochondrial matrix

Step 3: SMDT1 assists in assembling MCU, MCUB, MICU1, MICU2 (or MICU3) yielding the MCU complex
Inputs: MICU2,3 + MCUB + MICU1 + SMDT1(53-107) + MCU
Outputs: MCU complex
Location: mitochondrial inner membrane
Where:
  MICU2,3 = any of MICU2, MICU3
  MCU complex = complex of MICU2,3, MCUB, MICU1, SMDT1(53-107), MCU
Evidence (PubMed): 27642048

Step 4: AFG3L2 (m-AAA protease) degrades SMDT1 that is not assembled in MCU
Failed reaction: it does not take place, and no products form. Normal inputs: SMDT1(53-107)
Location: mitochondrial inner membrane
Defective catalyst: C2orf47:AFG3L2:SPG7:PHB:PHB2, lacking its normal metalloendopeptidase activity (active unit: AFG3L2:Zn2+) (EC 3.4.24.-)
Evidence (PubMed): 27642048

Step 5: YME1L1 proteolyzes unassembled proSMDT1
Inputs: SMDT1(1-107)
Location: mitochondrial inner membrane
Catalysed by: STOML2:PARL:YME1L, metalloendopeptidase activity (active unit: YME1L1:Zn2+) (EC 3.4.24.-)
Where:
  STOML2:PARL:YME1L = complex of STOML2, PARL, YME1L1:Zn2+
  YME1L1:Zn2+ = complex of Zn2+, YME1L1
Evidence (PubMed): 27642048, 27737933

Members (16): AFG3L2, MAIP1, MCU, MCUB, MICU1, MICU2, MICU3, PARL, PHB1, PHB2, PMPCA, PMPCB, SMDT1, SPG7, STOML2, YME1L1

Pathway: Processing of SMDT1
Reactome R-CFA-8949664

Part of: Mitochondrial calcium ion transport

Evidence (PubMed): 27642048